Coenzyme F0 biosynthesis in Rhodococcus triatomae

Class: Cofactor biosynthesis. Proteins placed by automatic annotation (unreviewed entries).

Member: 5-amino-6-(D-ribitylamino)uracil--L-tyrosine 4-hydroxyphenyl transferase (EC 2.5.1.147); 7,8-didemethyl-8-hydroxy-5-deazariboflavin synthase (EC 4.3.1.32). Genes: SAMN05444695_10189 (A0A1G7ZEM6)
  5-amino-6-(D-ribitylamino)uracil + L-tyrosine + S-adenosyl-L-methionine = 5-amino-5-(4-hydroxybenzyl)-6-(D-ribitylimino)-5,6-dihydrouracil + 2-iminoacetate + 5'-deoxyadenosine + L-methionine + H(+) [RHEA:55200]
  5-amino-5-(4-hydroxybenzyl)-6-(D-ribitylimino)-5,6-dihydrouracil + S-adenosyl-L-methionine = 7,8-didemethyl-8-hydroxy-5-deazariboflavin + 5'-deoxyadenosine + L-methionine + NH4(+) + H(+) [RHEA:55204]
